EMBL GEMs Poseidonocella pacifica DSM 29316: Threonine and Lysine Metabolism
Organism: Poseidonocella pacifica DSM 29316
13 reactions and 16 genes.
The model file names no subsystems; reactions are grouped by the subsystem or pathway that their identifiers have in BiGG, VMH, KEGG or MetaCyc, so a group may be only a fragment of its pathway.

1. Aspartate kinase, EC 2.7.2.4
   L-Aspartate + ATP <-> 4-Phospho-L-aspartate + ADP  (cytosol)
   Genes: WP_092062309.1 or WP_092062955.1

2. Aspartate-semialdehyde dehydrogenase, EC 1.2.1.11
   L-Aspartate 4-semialdehyde + NADP+ + Phosphate <-> 4-Phospho-L-aspartate + H+ + NADPH  (cytosol)
   Genes: WP_092065067.1

3. L-allo-threonine dehydrogenase, EC 1.1.1.381
   L-Allo-threonine + NADP+ <-> L-2-Amino-3-oxobutanoate + H+ + NADPH  (cytosol)
   Genes: WP_092066151.1

4. Homoserine dehydrogenase (NADPH), EC 1.1.1.3
   L-Homoserine + NADP+ <-> L-Aspartate 4-semialdehyde + H+ + NADPH  (cytosol)
   Genes: WP_092059792.1

5. Dihydrodipicolinate synthase
   L-Aspartate 4-semialdehyde + Pyruvate -> 2,3-Dihydrodipicolinate + H+ + 2 H2O  (cytosol)
   Genes: WP_092059483.1 or WP_092061852.1 or WP_092061948.1

6. Dihydrodipicolinate reductase (NADPH), EC 1.3.1.26
   2,3-Dihydrodipicolinate + H+ + NADPH -> NADP+ + 2,3,4,5-Tetrahydrodipicolinate  (cytosol)
   Genes: WP_092064964.1

7. Tetrahydrodipicolinate succinylase, EC 2.3.1.117
   H2O + Succinyl-CoA + 2,3,4,5-Tetrahydrodipicolinate -> CoA + N-Succinyl-2-L-amino-6-oxoheptanedioate  (cytosol)
   Genes: WP_092064740.1

8. Succinyldiaminopimelate transaminase, EC 2.6.1.17
   2-Oxoglutarate + N-Succinyl-LL-2,6-diaminoheptanedioate <-> L-Glutamate + N-Succinyl-2-L-amino-6-oxoheptanedioate  (cytosol)
   Genes: WP_092061829.1 or WP_092065016.1

9. Homoserine kinase, EC 2.7.1.39
   ATP + L-Homoserine -> ADP + H+ + O-Phospho-L-homoserine  (cytosol)

10. Threonine synthase, EC 4.2.3.1
   H2O + O-Phospho-L-homoserine -> Phosphate + L-Threonine  (cytosol)
   Genes: WP_092061731.1

11. Succinyl-diaminopimelate desuccinylase, EC 3.5.1.18
   H2O + N-Succinyl-LL-2,6-diaminoheptanedioate -> LL-2,6-Diaminoheptanedioate + Succinate  (cytosol)
   Genes: WP_092062631.1

12. Diaminopimelate epimerase, EC 5.1.1.7
   LL-2,6-Diaminoheptanedioate <-> Meso-2,6-Diaminoheptanedioate  (cytosol)
   Genes: WP_092064284.1

13. Diaminopimelate decarboxylase, EC 4.1.1.20
   Meso-2,6-Diaminoheptanedioate + H+ -> CO2 + L-Lysine  (cytosol)
   Genes: WP_092062848.1